Osmoregulated periplasmic glucan (OPG) biosynthesis in Brenneria corticis

Class: Glycan metabolism. Proteins placed by automatic annotation (unreviewed entries).

Other members. Genes: mdoG (DDT56_19410, A0A2U1TQ41), mdoH (DDT56_19405, A0A2U1TQ46), mdoD (DDT56_01790, A0A2U1UDN8)
